Organism: Ceratophyllum demersum
Source: MapMan bin assignment (PLAZA 5.0)

Subgroup 1 (4):
CDE01G0611, CDE05G1021, CDE11G0142, CDE11G0125

Subgroup 2 (2):
CDE02G2680, CDE08G1512

Subgroup 3 (2):
CDE04G0687, CDE07G0410

Subgroup 4 (4):
CDE03G0235, CDE02G0526, CDE02G1034, CDE04G3791

Subgroup 5 (25):
CDE01G0730, CDE02G0618, CDE02G1086, CDE02G1765, CDE02G2803, CDE02G2970, CDE02G4063, CDE04G3222, CDE05G1900, CDE05G2714, CDE05G2800, CDE05G3491, CDE06G0009, CDE06G0182, CDE06G0199, CDE06G1569, CDE06G2400, CDE07G0163, CDE07G0459, CDE07G1056, CDE07G1978, CDE08G0874, CDE09G0554, CDE09G1118, CDE11G0838

MapMan bin: Protein modification > phosphorylation > AGC protein kinase superfamily
Identifier: 18.4.6
Parent bin: Protein modification > phosphorylation
Child terms with annotated genes: Protein modification > phosphorylation > AGC protein kinase superfamily > protein kinase (MAST) (4); Protein modification > phosphorylation > AGC protein kinase superfamily > protein kinase (PDK) (2); Protein modification > phosphorylation > AGC protein kinase superfamily > protein kinase (AGC-VI/PKA) (2); Protein modification > phosphorylation > AGC protein kinase superfamily > protein kinase (AGC-VII/NDR) (4); Protein modification > phosphorylation > AGC protein kinase superfamily > protein kinase (AGC-VIII) (25)
